MapMan bin: Lipid metabolism > lipid degradation > glycerol metabolism > FAD-dependent glycerol-3-phosphate dehydrogenase
Species: Erigeron canadensis
Database: MapMan bin assignment (PLAZA 5.0)
Identifier: 5.7.4.4
Parent bin: Lipid metabolism > lipid degradation > glycerol metabolism

Genes assigned to this bin (2):
- ECA232G4763
- ECA233G4141
